2-deoxy-D-ribose 1-phosphate degradation in Madurella mycetomatis

Class: Carbohydrate degradation. Proteins placed by automatic annotation (unreviewed entries).

Sub-pathway: D-glyceraldehyde 3-phosphate and acetaldehyde from 2-deoxy-alpha-D-ribose 1-phosphate
Step 2 of 2: deoxyribose-phosphate aldolase (EC 4.1.2.4). Genes: MMYC01_209825 (A0A175VRC2)
  2-deoxy-D-ribose 5-phosphate = D-glyceraldehyde 3-phosphate + acetaldehyde [RHEA:12821]
